Pathway: Taurine and hypotaurine metabolism - Pseudomonas bambusae
KEGG pathway pbab00430
Organism: Pseudomonas bambusae (Prokaryotes > Bacteria > other Gammaproteobacteria > Pseudomonas)
Derived from the reference map by orthology, which does not show that the pathway is active here.
Only part of this genome's gene assignments is listed here.
Class: Metabolism > Metabolism of other amino acids

[Reactions]
- Acetyl-CoA <=> Acetyl phosphate. Acetyl-CoA + Orthophosphate <=> CoA + Acetyl phosphate (R00230, EC 2.3.1.8). Catalysed by phosphate acetyltransferase: pta (AAEO81_05260).
- Taurine => Aminoacetaldehyde + Sulfite. Taurine + 2-Oxoglutarate + Oxygen <=> Sulfite + Aminoacetaldehyde + Succinate + CO2 (R05320, EC 1.14.11.17). Catalysed by taurine dioxygenase: tauD (AAEO81_29175).
